Trehalose biosynthesis in Methylobacterium terrae

Class: Glycan biosynthesis. Proteins placed by automatic annotation (unreviewed entries).

Member: trehalose-phosphatase (EC 3.1.3.12). Genes: otsB (DK419_19265, A0A2U8WPU0)
  alpha,alpha-trehalose 6-phosphate + H2O = alpha,alpha-trehalose + phosphate [RHEA:23420]
Other members. Genes: treZ (DK419_00535, A0A2U8WHG4)
